Cysteine and methionine metabolism in unclassified Clostridiales 2 (metagenomic species pangenome msp_1135)
Subsystem of Gut microbiome atlas model msp_1135, a genome-scale metabolic model of unclassified Clostridiales 2 (metagenomic species pangenome msp_1135). It holds 22 reactions.
The model file names no subsystems; reactions are grouped by the subsystem or pathway that their identifiers have in BiGG, VMH, KEGG or MetaCyc, so a group may be only a fragment of its pathway.

1. S-Adenosyl-L-homocysteine homocysteinylribohydrolase (rxn00143), EC 3.2.2.9
   H2O + S-Adenosyl-homocysteine ⇌ Adenine + S-Ribosylhomocysteine  (cytosol)

2. Methylthioadenosine methylthioribohydrolase (rxn01021), EC 3.2.2.16, 3.2.2.9
   H2O + 5-Methylthioadenosine ⇌ Adenine + 5-Methylthio-D-ribose  (cytosol)

3. 5'-Methylthioadenosine:orthophosphate (rxn01022), EC 2.4.2.28
   Phosphate + H+ + 5-Methylthioadenosine ⇌ Adenine + methylthioribose-1-phosphate  (cytosol)

4. 5-Methylthio-5-deoxy-D-ribose-1-phosphate ketol-isomerase (rxn03057), EC 5.3.1.23
   methylthioribose-1-phosphate ⇌ methylthioribulose-1-phosphate  (cytosol)

5. S-Methyl-5-thio-D-ribulose-1-phosphate hydro-lyase (rxn05104), EC 4.2.1.109
   methylthioribulose-1-phosphate → H2O + 2,3-diketo5-methylthio-1-phosphopentane  (cytosol)

6. 2,3-diketo-5-methylthiopentyl-1-phosphate enolase (rxn05105), EC 3.1.3.77
   2,3-diketo5-methylthio-1-phosphopentane ⇌ H+ + 2-Hydroxy-3-keto-5-methylthiopentenyl-1-phosphate  (cytosol)

7. 2-hydroxy-3-keto-5-methylthiopentenyl-1-phosphate phophatase (rxn05106), EC 3.1.3.77
   H2O + 2-Hydroxy-3-keto-5-methylthiopentenyl-1-phosphate → Phosphate + H+ + 1,2-dihydroxy-3-keto-5-methylthiopentene  (cytosol)

8. 1,2-dihydroxy-5-(methylthio)pent-1-en-3-one:oxygen oxidoreductase (rxn05092), EC 1.13.11.54
   O2 + 1,2-dihydroxy-3-keto-5-methylthiopentene → Formate + H+ + 4-methylthio 2-oxobutyrate  (cytosol)

9. 2-keto-4-methylthiobutyrate transamination (rxn05108), EC 2.6.1.5, 2.6.1.57
   L-Glutamate + 4-methylthio 2-oxobutyrate ⇌ 2-Oxoglutarate + L-Methionine  (cytosol)

10. ATP:L-methione S-adenosyltransferase (rxn00126), EC 2.5.1.6
   H2O + ATP + L-Methionine ⇌ Phosphate + PPi + S-Adenosyl-L-methionine  (cytosol)

11. S-Adenosyl-L-methionine carboxy-lyase (rxn00127), EC 4.1.1.50
   S-Adenosyl-L-methionine + H+ → CO2 + S-Adenosylmethioninamine  (cytosol)

12. S-Adenosylmethioninamine:putrescine 3-aminopropyltransferase (rxn01406), EC 2.5.1.16
   Putrescine + S-Adenosylmethioninamine → H+ + 5-Methylthioadenosine + Spermidine  (cytosol)

13. S-Adenosylmethioninamine:putrescine 3-aminopropyltransferase (rxn02061), EC 2.5.1.16, 2.5.1.22
   Spermidine + S-Adenosylmethioninamine → H+ + 5-Methylthioadenosine + Spermine  (cytosol)

14. L-Methionine methanethiol-lyase (deaminating) (rxn00456), EC 4.4.1.11
   H2O + L-Methionine ⇌ NH3 + 2-Oxobutyrate + MTTL  (cytosol)

15. L-Cysteine L-homocysteine-lyase (deaminating) (rxn00566), EC 4.1.99.1, 4.4.1.1, 4.4.1.8
   H2O + L-Cysteine → NH3 + Pyruvate + H2S  (cytosol)

16. L-Cystine Lysteine-lyase (deaminating) (rxn01735), EC 4.4.1.1, 4.4.1.8
   H2O + L-Cystine ⇌ NH3 + Pyruvate + Thiocysteine  (cytosol)

17. O-Acetyl-L-homoserine acetate-lyase (adding methanethiol) (rxn00952), EC 2.5.1.49, 4.2.99.8, 4.2.99.10
   H2S + O-Acetyl-L-homoserine → Acetate + H+ + Homocysteine  (cytosol)

18. 5-Methyltetrahydrofolate:L-homocysteine S-methyltransferase (rxn00693), EC 2.1.1.13, 2.1.1.14
   5-Methyltetrahydrofolate + Homocysteine → L-Methionine + Tetrahydrofolate  (cytosol)

19. L-Cysteine:oxygen oxidoreductase (rxn00645), EC 1.13.11.20
   O2 + L-Cysteine → H+ + 3-Sulfinoalanine  (cytosol)

20. 3-Mercaptolactate:NAD+ oxidoreductase (rxn02228), EC 1.1.1.27
   NADH + H+ + Mercaptopyruvate → NAD + 3-Mercaptolactate  (cytosol)

21. O-Acetyl-L-homoserine acetate-lyase (adding methanethiol) (rxn06078), EC 2.5.1.49
   H2S2O3 + O-Acetyl-L-homoserine + trdrd → Acetate + Sulfite + Homocysteine + trdox  (cytosol)

22. L-cysteate bisulfite-lyase (deaminating) (rxn07450), EC 4.4.1.25
   H2O + L-Cysteate → NH3 + Pyruvate + Sulfite  (cytosol)